A KEGG organism pathway
Organism: Jeotgalibaca dankookensis (Prokaryotes > Bacteria > Bacilli > Jeotgalibaca)
The steps and any description are KEGG's general ones. This genome's genes are matched to them by orthology.

Reactions
- D-Fructose 6-phosphate <=> D-Mannose 6-phosphate. D-Mannose 6-phosphate <=> D-Fructose 6-phosphate (R00772, EC 5.3.1.8). Catalysed by mannose-6-phosphate isomerase: yvyI (BW727_101427).
- D-Fructose => D-Fructose 6-phosphate. ATP + D-Fructose <=> ADP + D-Fructose 6-phosphate (R00760, EC 2.7.1.4). Catalysed by fructokinase: gmuE (BW727_101633).
- D-Fructose 6-phosphate => D-Fructose 1,6-bisphosphate. ATP + D-Fructose 6-phosphate <=> ADP + D-Fructose 1,6-bisphosphate (R00756, EC 2.7.1.11). Catalysed by 6-phosphofructokinase 1: pfkA (BW727_100636).
- D-Fructose 1,6-bisphosphate => D-Fructose 6-phosphate. D-Fructose 1,6-bisphosphate + H2O <=> D-Fructose 6-phosphate + Orthophosphate (R00762, EC 3.1.3.11). Catalysed by fructose-1,6-bisphosphatase III: fbp (BW727_101078).
- D-Glyceraldehyde 3-phosphate <=> Glycerone phosphate (R01015, EC 5.3.1.1). Catalysed by triosephosphate isomerase (TIM): tpiA (BW727_101085).
- D-Fructose 1-phosphate => D-Fructose 1,6-bisphosphate. ATP + D-Fructose 1-phosphate <=> ADP + D-Fructose 1,6-bisphosphate (R13203, EC 2.7.1.56). Catalysed by 1-phosphofructokinase: lacC_2 (BW727_102036).
- D-Fructose => D-Fructose 1-phosphate. Protein N(pi)-phospho-L-histidine + D-Fructose <=> Protein histidine + D-Fructose 1-phosphate (R03232, EC 2.7.1.202). Catalysed by fructose PTS system EIIBC or EIIC component: fruA (BW727_102037).
- D-Mannose => D-Mannose 6-phosphate. Protein N(pi)-phospho-L-histidine + D-Mannose <=> Protein histidine + D-Mannose 6-phosphate (R02630, EC 2.7.1.191). Catalysed by mannose PTS system EIIA component: manX_4 (BW727_101522); mannose PTS system EIIAB component: manX_2 (BW727_101423), manX_3 (BW727_101424); mannose PTS system EIIC component: manY (BW727_101422); mannose PTS system EIID component: manZ_2 (BW727_101421).
- D-Sorbitol => Sorbitol 6-phosphate. Protein N(pi)-phospho-L-histidine + D-Sorbitol <=> Protein histidine + Sorbitol 6-phosphate (R05820, EC 2.7.1.198). Catalysed by glucitol/sorbitol PTS system EIIA component: BW727_101115.

Name of this pathway: Fructose and mannose metabolism - Jeotgalibaca dankookensis
KEGG pathway jda00051
Class: Metabolism > Carbohydrate metabolism
